Glycolysis in Streptococcus gordonii str. Challis substr. CH1

Class: Carbohydrate degradation. Proteins placed by automatic annotation (unreviewed entries).

Sub-pathway: pyruvate from D-glyceraldehyde 3-phosphate
Step 5 of 5: pyruvate kinase (EC 2.7.1.40). Genes: pyk (SGO_1339, A8AXW0)
  pyruvate + ATP = phosphoenolpyruvate + ADP + H(+) [RHEA:18157]
